Organism: Leersia perrieri

Inferred computationally, by protein orthology, from the curated rice pathway; names of forms and residue numbers follow that pathway's proteins.

Steps (the source gives no order):

Step 1. Expression of OsC3H36
Outputs: OsC3H36 (LPERR05G17490)
Compartment: nucleoplasm

Step 2. cell wall loosening by expansins
Reaction: Cell Wall Martix [plant-type cell wall] => XXXG xyloglucan [Golgi lumen] + (1,4-beta-D-glucan) [plant-type cell wall]
Catalysed by: Expansins [extracellular region], structural constituent of cell wall
Where:
  XXXG xyloglucan = XXXG xylogulcan
  Expansins = any of OsEXPA19 (LPERR04G04680), OsEXPA20 (LPERR04G04680), OsEXPA3 (LPERR05G11820)

Step 3. Expression of OsEGT1
Outputs: OsEGT1 (LPERR02G23950)
Compartment: nucleoplasm

Genes (sub-pathways included) (15): LPERR01G25710, LPERR02G23950, LPERR03G11640, LPERR03G15180, LPERR04G04680, LPERR05G09090, LPERR05G11820, LPERR05G17490, LPERR05G19340, LPERR06G00940, LPERR07G22320, LPERR08G19570, LPERR09G08190, LPERR12G03010, LPERR12G12110
Oryza sativa Japonica Group genes: CPK13, CPK5, RBOHE, RBOHF

Name of the pathway: Root angle formation: elongation and curvature response
Plant Reactome R-LPE-9916190; GO: gravitropism (GO:0009630)

Part of: Root gravitropism
Contains the pathways:
- Reactive oxygen species (ROS) homeostasis